Target: Adamts19
Organism: Mus musculus (translated from human by orthology)
Identifier: P59509
Protein name: A disintegrin and metalloproteinase with thrombospondin motifs 19

Regulation collected from pathway and interaction resources:
Ar (Androgen receptor) regulates transcription of Adamts19 [HTRIdb; PMID 20610535]
E2f4 (Transcription factor E2F4) regulates transcription of Adamts19 [HTRIdb; PMID 17531812]